Pathway: FoxO signaling pathway - Acyrthosiphon pisum (pea aphid)
KEGG pathway api04068
Organism: Acyrthosiphon pisum (pea aphid) (Eukaryotes > Animals > Insects > other Insecta)
Genes are placed on KEGG's reference pathway by orthology. The organism may not use every step.
Class: Environmental Information Processing > Signal transduction

## Interactions and regulation (reference wiring, genes placed by orthology)
* Key: -> activation, -| inhibition, => induced expression, =| repressed expression, --- binding, -+- dissociation, ..> indirect effect, -/- lost interaction, ... state change.
* ADP -> 100161609 [STK11]
* 100161609 [STK11] -> AMPKalpha/alc; foxo (phosphorylation)
* AMPKalpha/alc -> foxo (phosphorylation)
* AMP -> 100161609 [STK11]
* bsk -> foxo (phosphorylation)
* nmo -| foxo (phosphorylation)
* homer -> Pi3K92E/100160876 [PIK3R1_2_3]/100164045 [PIK3R1_2_3] (indirect effect)
* Pi3K92E/100160876 [PIK3R1_2_3]/100164045 [PIK3R1_2_3] -> Phosphatidylinositol-3,4,5-trisphosphate
* Phosphatidylinositol-3,4,5-trisphosphate -> Pdk1
* Pdk1 -> Akt; 100163770 [SGK3] (phosphorylation)
* 100163770 [SGK3] -| foxo (phosphorylation)
* Akt -| foxo (phosphorylation)
* 100569479 [IRS1] -> Pi3K92E/100160876 [PIK3R1_2_3]/100164045 [PIK3R1_2_3]
* Pten -| Phosphatidylinositol-3,4,5-trisphosphate (dephosphorylation)
* 100169493 [P38]/103310400 [P38] -> foxo (phosphorylation)
* 100162479 [CDK2] -| foxo (phosphorylation)
* Art1 -> foxo (methylation)
* Usp7 -| foxo
* foxo => CycB/CycB3; 100164890 [CCND2]/100167546 [CCND2]; SAK/100168105 [PLK1]/100168700 [PLK1]; BNIP3; Atg12; Atg8a; Cat; Sod2; tefu; 100160700 [pckA]; 100160499 [FBXO25_32]
* Egfr -> drk
* drk -> 100159579 [SOS]/100159712 [SOS]
* 100159579 [SOS]/100159712 [SOS] -> Ras85D
* Ras85D -> Raf
* Raf -> Dsor1 (phosphorylation)
* Dsor1 -> rl (phosphorylation)
* rl -| foxo (phosphorylation)

## Genes
* 100164283: TGF-beta receptor type-1 isoform X2 [K04674; EC 2.7.11.30]
* Med (100158948): mothers against decapentaplegic homolog 4 isoform X1 [K04501]
* 100162614: mothers against decapentaplegic homolog 4 [K04501]
* 100164543: mothers against decapentaplegic homolog 4-like [K04501]
* 100167677: mothers against decapentaplegic homolog 4-like [K04501]
* 100161609: serine/threonine-protein kinase STK11 [K07298; EC 2.7.11.1]
* AMPKalpha (103309639): 5'-AMP-activated protein kinase catalytic subunit alpha-2 [K07198; EC 2.7.11.31]
* alc (100166968): 5'-AMP-activated protein kinase subunit beta-1 [K07199]
* nmo (100162414): serine/threonine-protein kinase NLK [K04468; EC 2.7.11.24]
* 100160074: S-phase kinase-associated protein 2 [K03875]
* 100574783: S-phase kinase-associated protein 2 [K03875]
* 100163302: E3 ubiquitin-protein ligase Mdm2 isoform X1 [K06643; EC 2.3.2.27]
* nej (100162127): histone acetyltransferase p300 [K04498; EC 2.3.1.48]
* 100167327: NAD-dependent protein deacetylase sirtuin-1 [K11411; EC 2.3.1.286]
* Usp7 (100158926): ubiquitin carboxyl-terminal hydrolase 7 isoform X1 [K11838; EC 3.4.19.12]
* bsk (100163276): stress-activated protein kinase JNK isoform X2 [K04440; EC 2.7.11.24]
* 100169635: uncharacterized protein LOC100169635 [K05459]
* 100161832: insulin [K04526]
* 100568938: LIRP-like [K04526]
* 100570058: bombyxin B-8-like [K04526]
* 100574788: bombyxin C-1-like [K04526]
* 100575361: bombyxin C-2-like [K04526]
* 100569479: insulin receptor substrate 1 isoform X1 [K16172]
* Pi3K92E (100160001): phosphatidylinositol 4,5-bisphosphate 3-kinase catalytic subunit delta isoform [K00922; EC 2.7.1.153]
* 100160876: phosphatidylinositol 3-kinase regulatory subunit gamma [K02649]
* 100164045: phosphatidylinositol 3-kinase regulatory subunit gamma [K02649]
* Pdk1 (100159966): 3-phosphoinositide-dependent protein kinase 1 isoform X1 [K06276; EC 2.7.11.1]
* Pten (100163194): phosphatidylinositol 3,4,5-trisphosphate 3-phosphatase and dual-specificity protein phosphatase PTEN isoform X1 [K01110; EC 3.1.3.16, 3.1.3.48, 3.1.3.67]
* Akt (100160970): RAC serine/threonine-protein kinase [K04456; EC 2.7.11.1]
* 100163770: serine/threonine-protein kinase Sgk2 isoform X2 [K13304; EC 2.7.11.1]
* foxo (100168097): forkhead box protein O [K09408]
* homer (100160870): homer protein homolog 2 [K15010]
* Egfr (100168353): epidermal growth factor receptor isoform X1 [K04361; EC 2.7.10.1]
* drk (100169346): protein enhancer of sevenless 2B-like [K04364]
* 100159579: protein son of sevenless-like [K03099]
* 100159712: protein son of sevenless-like [K03099]
* Ras85D (100159403): K-ras-like [K07827]
* Raf (100169206): raf homolog serine/threonine-protein kinase Raf [K04365; EC 2.7.11.1]
* Dsor1 (100159396): dual specificity mitogen-activated protein kinase kinase dSOR1 [K04368; EC 2.7.12.2]
* rl (100161230): mitogen-activated protein kinase 1 [K04371; EC 2.7.11.24]
* 100169493: mitogen-activated protein kinase p38b isoform X1 [K04441; EC 2.7.11.24]
* 103310400: mitogen-activated protein kinase p38b [K04441; EC 2.7.11.24]
* 100162479: cyclin-dependent kinase 2 isoform X2 [K02206; EC 2.7.11.22]
* Art1 (100165857): protein arginine n-methyltransferase 1, putative [K11434; EC 2.1.1.319]
* 100164522: fork head domain transcription factor slp1-like [K09385]
* CycB (100166823): G2/mitotic-specific cyclin-B [K21770]
* CycB3 (100162579): G2/mitotic-specific cyclin-B3 [K21771]
* 100164890: G1/S-specific cyclin-D2 [K10151]
* 100167546: cyclin D2-like [K10151]
* 100168105: serine/threonine-protein kinase polo-like isoform X1 [K06631; EC 2.7.11.21]
* 100168700: serine/threonine-protein kinase polo isoform X2 [K06631; EC 2.7.11.21]
* SAK (100571755): serine/threonine-protein kinase PLK4 [K08863; EC 2.7.11.21]
* BNIP3 (100160611): BCL2/adenovirus E1B 19 kDa protein-interacting protein 3 [K15464]
* Atg12 (100159402): ubiquitin-like protein ATG12 [K08336]
* Atg8a (100163628): gamma-aminobutyric acid receptor-associated protein-like [K08341]
* Cat (100159682): catalase [K03781; EC 1.11.1.6]
* Sod2 (100164663): Superoxide dismutase [Mn], mitochondrial [K04564; EC 1.15.1.1]
* tefu (100167029): serine-protein kinase ATM [K04728; EC 2.7.11.1]
* 100160700: phosphoenolpyruvate carboxykinase [GTP] isoform X1 [K01596; EC 4.1.1.32]
* 100160499: F-box only protein 32 [K10305]
